Organism: Dechloromonas denitrificans. Proteins placed by automatic annotation (unreviewed entries).

Sub-pathway: protein N(6)-(lipoyl)lysine from octanoyl-[acyl-carrier-protein]
Step 1 of 2: lipoyl(octanoyl) transferase (EC 2.3.1.181). Genes: lipB (AT959_10425, A0A133XJJ0)
  octanoyl-[ACP] + L-lysyl-[protein] = N(6)-octanoyl-L-lysyl-[protein] + holo-[ACP] + H(+) [RHEA:17665]
Step 2 of 2: lipoyl synthase (EC 2.8.1.8). Genes: lipA (AT959_10430, A0A133XJI0)
  [[Fe-S] cluster scaffold protein carrying a second [4Fe-4S](2+) cluster] + N(6)-octanoyl-L-lysyl-[protein] + 2 oxidized [2Fe-2S]-[ferredoxin] + 2 S-adenosyl-L-methionine + 4 H(+) = [[Fe-S] cluster scaffold protein] + N(6)-[(R)-dihydrolipoyl]-L-lysyl-[protein] + 4 Fe(3+) + 2 hydrogen sulfide + 2 5'-deoxyadenosine + 2 L-methionine + 2 reduced [2Fe-2S]-[ferredoxin] [RHEA:16585]

Pathway: protein lipoylation via endogenous pathway (protein modification) in Dechloromonas denitrificans.
